Organism: Apilactobacillus bombintestini. Proteins placed by automatic annotation (unreviewed entries).

Sub-pathway: CTP from cytidine
Step 1 of 3: uridine/cytidine kinase (EC 2.7.1.48). Genes: udk (D7I45_03370, A0A387B027)
  uridine + ATP = UMP + ADP + H(+) [RHEA:16825]
  cytidine + ATP = CMP + ADP + H(+) [RHEA:24674]

Pathway: CTP biosynthesis via salvage pathway (pyrimidine metabolism) in Apilactobacillus bombintestini.
